Gut microbiome atlas model msp_0440: One carbon pool by folate
Organism: unclassified Roseburia (metagenomic species pangenome msp_0440)
14 reactions.
The model file names no subsystems; reactions are grouped by the subsystem or pathway that their identifiers have in BiGG, VMH, KEGG or MetaCyc, so a group may be only a fragment of its pathway.

- NADH + H+ + Dihydrofolate -> NAD + Tetrahydrofolate in the cytosol. 5,6,7,8-Tetrahydrofolate:NAD+ oxidoreductase (EC 1.5.1.3), no gene assigned.
- ATP + Formate + Tetrahydrofolate -> ADP + Phosphate + 10-Formyltetrahydrofolate in the cytosol. Formate:tetrahydrofolate ligase (ADP-forming) (EC 3.5.4.9, 6.3.4.3), no gene assigned.
- H2O + 5-10-Methenyltetrahydrofolate <-> H+ + 10-Formyltetrahydrofolate in the cytosol. 5,10-Methenyltetrahydrofolate 5-hydrolase(decyclizing) (EC 3.5.4.9, 6.3.4.3), no gene assigned.
- 10-Formyltetrahydrofolate + L-Methionyl-tRNA -> H+ + Tetrahydrofolate + N-Formylmethionyl-tRNA in the cytosol. 10-Formyltetrahydrofolate:L-methionyl-tRNA N-formyltransferase (EC 2.1.2.9), no gene assigned.
- 2 NADP + Tetrahydrofolate -> 2 NADPH + 2 H+ + Folate in the cytosol. dihydrofolate reductase (EC 1.5.1.3), no gene assigned.
- 2 NAD + Tetrahydrofolate <-> 2 NADH + 2 H+ + Folate in the cytosol. 5,6,7,8-Tetrahydrofolate:NAD+ oxidoreductase (EC 1.5.1.3), no gene assigned.
- NADPH + H+ + Dihydrofolate -> NADP + Tetrahydrofolate in the cytosol. 5,6,7,8-Tetrahydrofolate:NADP+ oxidoreductase (EC 1.5.1.3), no gene assigned.
- NADP + 5-10-Methylenetetrahydrofolate <-> NADPH + 5-10-Methenyltetrahydrofolate in the cytosol. 5,10-methylenetetrahydrofolate:NADP+ oxidoreductase (EC 1.5.1.5), no gene assigned.
- H2O + 5-10-Methenyltetrahydrofolate + GAR -> 2 H+ + Tetrahydrofolate + N-Formyl-GAR in the cytosol. rxn03005 (EC 2.1.2.2), no gene assigned.
- NADPH + H+ + 5-10-Methylenetetrahydrofolate -> NADP + 5-Methyltetrahydrofolate in the cytosol. 5-methyltetrahydrofolate:NADP+ oxidoreductase (EC 1.5.1.20, 1.7.99.5), no gene assigned.
- NAD + Dihydrofolate -> NADH + H+ + Folate in the cytosol. Dihydrofolate:NAD+ oxidoreductase (EC 1.5.1.3), no gene assigned.
- NADP + Dihydrofolate -> NADPH + H+ + Folate in the cytosol. Dihydrofolate:NADP+ oxidoreductase (EC 1.5.1.3), no gene assigned.
- ATP + 5-Formyltetrahydrofolate -> ADP + Phosphate + 5-10-Methenyltetrahydrofolate in the cytosol. 5-Formyltetrahydrofolate cyclo-ligase (ADP-forming) (EC 6.3.3.2), no gene assigned.
- NADH + H+ + 5-10-Methylenetetrahydrofolate -> NAD + 5-Methyltetrahydrofolate in the cytosol. 5-methyltetrahydrofolate:NAD+ oxidoreductase (EC 1.5.1.20), no gene assigned.